Pathway: Aminoacyl-tRNA biosynthesis - Microbacterium suwonense
KEGG pathway msuw00970
Organism: Microbacterium suwonense (Prokaryotes > Bacteria > Actinomycetota > Microbacterium)
The steps and any description are KEGG's general ones. This genome's genes are matched to them by orthology.
Class: Genetic Information Processing > Translation

Reactions:
L-Tyrosine => L-Tyrosyl-tRNA(Tyr). ATP + L-Tyrosine + tRNA(Tyr) <=> AMP + Diphosphate + L-Tyrosyl-tRNA(Tyr) (R02918, EC 6.1.1.1). Catalysed by tyrosyl-tRNA synthetase: tyrS (GCM10025863_04370).
L-Alanine => L-Alanyl-tRNA. ATP + L-Alanine + tRNA(Ala) <=> AMP + Diphosphate + L-Alanyl-tRNA (R03038, EC 6.1.1.7). Catalysed by alanyl-tRNA synthetase: alaS (GCM10025863_08640), GCM10025863_12390.
L-Arginine => L-Arginyl-tRNA(Arg). ATP + L-Arginine + tRNA(Arg) <=> AMP + Diphosphate + L-Arginyl-tRNA(Arg) (R03646, EC 6.1.1.19). Catalysed by arginyl-tRNA synthetase: argS (GCM10025863_12830).
L-Asparaginyl-tRNA(Asn) => L-Aspartyl-tRNA(Asn). L-Asparaginyl-tRNA(Asn) + L-Glutamate + Orthophosphate + ADP <=> L-Aspartyl-tRNA(Asn) + L-Glutamine + ATP + H2O (R04212, EC 6.3.5.6). Catalysed by aspartyl-tRNA(Asn)/glutamyl-tRNA(Gln) amidotransferase subunit A: gatA (GCM10025863_10020); aspartyl-tRNA(Asn)/glutamyl-tRNA(Gln) amidotransferase subunit B: gatB (GCM10025863_10010); aspartyl-tRNA(Asn)/glutamyl-tRNA(Gln) amidotransferase subunit C: gatC (GCM10025863_10030).
L-Cysteine => L-Cysteinyl-tRNA(Cys). ATP + L-Cysteine + tRNA(Cys) <=> AMP + Diphosphate + L-Cysteinyl-tRNA(Cys) (R03650, EC 6.1.1.16). Catalysed by cysteinyl-tRNA synthetase: cysS (GCM10025863_01340).
Glutaminyl-tRNA => L-Glutamyl-tRNA(Gln). Glutaminyl-tRNA + L-Glutamate + Orthophosphate + ADP <=> L-Glutamyl-tRNA(Gln) + L-Glutamine + ATP + H2O (R03905, EC 6.3.5.7). Catalysed by aspartyl-tRNA(Asn)/glutamyl-tRNA(Gln) amidotransferase subunit A: gatA; aspartyl-tRNA(Asn)/glutamyl-tRNA(Gln) amidotransferase subunit B: gatB; aspartyl-tRNA(Asn)/glutamyl-tRNA(Gln) amidotransferase subunit C: gatC.
Glycine => Glycyl-tRNA(Gly). ATP + Glycine + tRNA(Gly) <=> AMP + Diphosphate + Glycyl-tRNA(Gly) (R03654, EC 6.1.1.14). Catalysed by glycyl-tRNA synthetase: glyQS (GCM10025863_28440).
L-Histidine => L-Histidyl-tRNA(His). ATP + L-Histidine + tRNA(His) <=> AMP + Diphosphate + L-Histidyl-tRNA(His) (R03655, EC 6.1.1.21). Catalysed by histidyl-tRNA synthetase: hisS (GCM10025863_15740).
L-Isoleucine => L-Isoleucyl-tRNA(Ile). ATP + L-Isoleucine + tRNA(Ile) <=> AMP + Diphosphate + L-Isoleucyl-tRNA(Ile) (R03656, EC 6.1.1.5). Catalysed by isoleucyl-tRNA synthetase: ileS (GCM10025863_05800).
L-Leucine => L-Leucyl-tRNA. ATP + L-Leucine + tRNA(Leu) <=> AMP + Diphosphate + L-Leucyl-tRNA (R03657, EC 6.1.1.4). Catalysed by leucyl-tRNA synthetase: GCM10025863_06410.
L-Lysine => L-Lysyl-tRNA. ATP + L-Lysine + tRNA(Lys) <=> AMP + Diphosphate + L-Lysyl-tRNA (R03658, EC 6.1.1.6). Catalysed by lysyl-tRNA synthetase, class II: lysS (GCM10025863_21510).
L-Methionine => L-Methionyl-tRNA. ATP + L-Methionine + tRNA(Met) <=> AMP + Diphosphate + L-Methionyl-tRNA (R03659, EC 6.1.1.10). Catalysed by methionyl-tRNA synthetase: metG (GCM10025863_02960).
L-Methionyl-tRNA + 10-Formyltetrahydrofolate <=> Tetrahydrofolate + N-Formylmethionyl-tRNA (R03940, EC 2.1.2.9). Catalysed by methionyl-tRNA formyltransferase: GCM10025863_08930.
L-Phenylalanine => L-Phenylalanyl-tRNA(Phe). ATP + L-Phenylalanine + tRNA(Phe) <=> AMP + Diphosphate + L-Phenylalanyl-tRNA(Phe) (R03660, EC 6.1.1.20). Catalysed by phenylalanyl-tRNA synthetase alpha chain: pheS (GCM10025863_04220); phenylalanyl-tRNA synthetase beta chain: pheT (GCM10025863_04230).
L-Proline => L-Prolyl-tRNA(Pro). ATP + L-Proline + tRNA(Pro) <=> AMP + Diphosphate + L-Prolyl-tRNA(Pro) (R03661, EC 6.1.1.15). Catalysed by prolyl-tRNA synthetase: GCM10025863_12330.
L-Serine => L-Seryl-tRNA(Ser). ATP + L-Serine + tRNA(Ser) <=> AMP + Diphosphate + L-Seryl-tRNA(Ser) (R03662, EC 6.1.1.11). Catalysed by seryl-tRNA synthetase: serS (GCM10025863_21450).
L-Threonine => L-Threonyl-tRNA(Thr). ATP + L-Threonine + tRNA(Thr) <=> AMP + Diphosphate + L-Threonyl-tRNA(Thr) (R03663, EC 6.1.1.3). Catalysed by threonyl-tRNA synthetase: thrS (GCM10025863_08390).
L-Tryptophan => L-Tryptophanyl-tRNA(Trp). ATP + L-Tryptophan + tRNA(Trp) <=> AMP + Diphosphate + L-Tryptophanyl-tRNA(Trp) (R03664, EC 6.1.1.2). Catalysed by tryptophanyl-tRNA synthetase: trpS (GCM10025863_03240).
L-Valine => L-Valyl-tRNA(Val). ATP + L-Valine + tRNA(Val) <=> AMP + Diphosphate + L-Valyl-tRNA(Val) (R03665, EC 6.1.1.9). Catalysed by valyl-tRNA synthetase: valS (GCM10025863_05770).
L-Aspartate => L-Aspartyl-tRNA(Asp). tRNA(Asp) + L-Aspartate + ATP <=> L-Aspartyl-tRNA(Asp) + Diphosphate + AMP (R05577, EC 6.1.1.12). Catalysed by aspartyl-tRNA synthetase: aspS (GCM10025863_20190).
L-Glutamate => L-Glutamyl-tRNA(Glu). tRNA(Glu) + L-Glutamate + ATP <=> L-Glutamyl-tRNA(Glu) + Diphosphate + AMP (R05578, EC 6.1.1.17). Catalysed by glutamyl-tRNA synthetase: gltX (GCM10025863_11130).
L-Serine => L-Seryl-tRNA(Sec). ATP + L-Serine + tRNA(Sec) <=> AMP + Diphosphate + L-Seryl-tRNA(Sec) (R08218, EC 6.1.1.11). Catalysed by seryl-tRNA synthetase: serS.
